Dimethylallyl diphosphate biosynthesis in Xylanimonas ulmi

Class: Isoprenoid biosynthesis. Proteins placed by automatic annotation (unreviewed entries).

Sub-pathway: dimethylallyl diphosphate from (2E)-4-hydroxy-3-methylbutenyl diphosphate
Step 1 of 1: 4-hydroxy-3-methylbut-2-enyl diphosphate reductase (EC 1.17.7.4). Genes: ispH (EV386_2099, A0A4Q7M5D6)
  dimethylallyl diphosphate + 2 oxidized [2Fe-2S]-[ferredoxin] + H2O = (2E)-4-hydroxy-3-methylbut-2-enyl diphosphate + 2 reduced [2Fe-2S]-[ferredoxin] + 2 H(+) [RHEA:24825]
  isopentenyl diphosphate + 2 oxidized [2Fe-2S]-[ferredoxin] + H2O = (2E)-4-hydroxy-3-methylbut-2-enyl diphosphate + 2 reduced [2Fe-2S]-[ferredoxin] + 2 H(+) [RHEA:24488]
